Organism: Oropetium thomaeum
Source: MapMan bin assignment (PLAZA 5.0)

Genes assigned to this bin (1):
- Ot_Chr10_gn30234

MapMan bin: Solute transport > primary active transport > V-type ATPase complex > membrane V0 subcomplex > subunit e
Identifier: 24.1.1.1.4
Parent bin: Solute transport > primary active transport > V-type ATPase complex > membrane V0 subcomplex
